Alpha-ribazole biosynthesis in Marinobacter mobilis

Class: Nucleoside biosynthesis. Proteins placed by automatic annotation (unreviewed entries).

Sub-pathway: alpha-ribazole from 5,6-dimethylbenzimidazole
Step 1 of 2: nicotinate-nucleotide--dimethylbenzimidazole phosphoribosyltransferase (EC 2.4.2.21). Genes: cobT (SAMN04487960_105281, A0A1H2Y6X8)
  5,6-dimethylbenzimidazole + nicotinate beta-D-ribonucleotide = alpha-ribazole 5'-phosphate + nicotinate + H(+) [RHEA:11196]
